A KEGG organism pathway
Organism: Arthrobacter agilis (Prokaryotes > Bacteria > Actinomycetota > Arthrobacter)
Derived from the reference map by orthology, which does not show that the pathway is active here.
Only part of this genome's gene assignments is listed here.

[Reaction sequence 1]
1) Acetyl-CoA <=> Acetyl phosphate. Acetyl-CoA + Orthophosphate <=> CoA + Acetyl phosphate (R00230, EC 2.3.1.8). Catalysed by phosphate acetyltransferase: pta (NCTC2676_1_00150).
2) Acetyl phosphate <=> Acetate. ATP + Acetate <=> ADP + Acetyl phosphate (R00315, EC 2.7.2.1). Catalysed by acetate kinase: ackA (NCTC2676_1_00149).

[Reaction sequence 2 (genes listed for only part of it)]
1) Acetyl-CoA => Pyruvate. Reaction R01196 or R10866.
2) Pyruvate => Phosphoenolpyruvate. Reaction R00199 or R00206.
3) Phosphoenolpyruvate => Oxaloacetate. Orthophosphate + Oxaloacetate <=> H2O + Phosphoenolpyruvate + CO2 (R00345, EC 4.1.1.31). Catalysed by phosphoenolpyruvate carboxylase: ppc (NCTC2676_1_00362).
* Alternative to steps 2-3: Pyruvate => Oxaloacetate. ATP + Pyruvate + HCO3- <=> ADP + Orthophosphate + Oxaloacetate (R00344, EC 6.4.1.1). Catalysed by pyruvate carboxylase: accA1_2 (NCTC2676_1_01064).
4) Oxaloacetate => (S)-Malate. Reaction R00342.
5) (S)-Malate <=> Fumarate. (S)-Malate <=> Fumarate + H2O (R01082, EC 4.2.1.2). Catalysed by fumarate hydratase, class II: fumC (NCTC2676_1_00765).
6) Fumarate <=> Succinate. Quinone + Succinate <=> Hydroquinone + Fumarate (R02164, EC 1.3.5.1). Catalysed by succinate dehydrogenase flavoprotein subunit: sdhA (NCTC2676_1_00718); succinate dehydrogenase iron-sulfur subunit: sdhB (NCTC2676_1_00717); succinate dehydrogenase cytochrome b subunit: NCTC2676_1_00720; succinate dehydrogenase membrane anchor subunit: NCTC2676_1_00719.
7) Succinate => Succinyl-CoA. ATP + Succinate + CoA <=> ADP + Orthophosphate + Succinyl-CoA (R00405, EC 6.2.1.5). Catalysed by succinyl-CoA synthetase alpha subunit: sucD (NCTC2676_1_00527); succinyl-CoA synthetase beta subunit: sucC (NCTC2676_1_00526).
8) Succinyl-CoA => 2-Oxoglutarate. Reaction R01197.
9) 2-Oxoglutarate => Isocitrate. Isocitrate + NADP+ <=> 2-Oxoglutarate + CO2 + NADPH + H+ (R00267, EC 1.1.1.42). Catalysed by isocitrate dehydrogenase: icd (NCTC2676_1_00695).
10) Isocitrate => cis-Aconitate. Isocitrate <=> cis-Aconitate + H2O (R01900, EC 4.2.1.3). Catalysed by aconitate hydratase: acnA (NCTC2676_1_00552).
11) cis-Aconitate => Citrate. Citrate <=> cis-Aconitate + H2O (R01325, EC 4.2.1.3). Catalysed by aconitate hydratase: acnA.
12) Citrate => (3S)-Citryl-CoA. Reaction R01322.
13) (3S)-Citryl-CoA => Oxaloacetate + Acetyl-CoA. Reaction R00354.

[Further reactions]
* Acetoacetyl-CoA => Acetyl-CoA. 2 Acetyl-CoA <=> CoA + Acetoacetyl-CoA (R00238, EC 2.3.1.9). Catalysed by acetyl-CoA C-acetyltransferase: fadI (NCTC2676_1_01346), NCTC2676_1_02341.
* Formate + Tetrahydrofolate => 10-Formyltetrahydrofolate. Tetrahydrofolate + Formate + ATP <=> ADP + Orthophosphate + 10-Formyltetrahydrofolate (R00943, EC 6.3.4.3). Catalysed by formate--tetrahydrofolate ligase: fhs (NCTC2676_1_03034).
* 10-Formyltetrahydrofolate => 5,10-Methenyltetrahydrofolate. 5,10-Methenyltetrahydrofolate + H2O <=> 10-Formyltetrahydrofolate + H+ (R01655, EC 3.5.4.9). Catalysed by methylenetetrahydrofolate dehydrogenase (NADP+) / methenyltetrahydrofolate cyclohydrolase: folD (NCTC2676_1_00706).
* 5,10-Methenyltetrahydrofolate => 5,10-Methylenetetrahydrofolate. 5,10-Methylenetetrahydrofolate + NADP+ <=> 5,10-Methenyltetrahydrofolate + NADPH (R01220, EC 1.5.1.5). Catalysed by methylenetetrahydrofolate dehydrogenase (NADP+) / methenyltetrahydrofolate cyclohydrolase: folD.
* 5,10-Methylenetetrahydrofolate => 5-Methyltetrahydrofolate. 5-Methyltetrahydrofolate + NAD+ <=> 5,10-Methylenetetrahydrofolate + NADH + H+ (R07168, EC 1.5.1.54). Catalysed by methylenetetrahydrofolate reductase (NADH): metF_1 (NCTC2676_1_01174), metF_2 (NCTC2676_1_03011).
* Acetate => Acetyl-CoA. ATP + Acetate + CoA <=> AMP + Diphosphate + Acetyl-CoA (R00235, EC 6.2.1.1). Catalysed by acetyl-CoA synthetase: acs_1 (NCTC2676_1_00311), acsA (NCTC2676_1_02573).

This pathway is Carbon fixation pathways in prokaryotes - Arthrobacter agilis.
KEGG pathway aagi00720
Class: Metabolism > Energy metabolism

[Modules complete in this genome]
* Phosphate acetyltransferase-acetate kinase pathway, acetyl-CoA => acetate (M00579)
